Organism: Pseudodesulfovibrio senegalensis. Proteins placed by automatic annotation (unreviewed entries).

Sub-pathway: pyridoxine 5'-phosphate from D-erythrose 4-phosphate
Step 5 of 5: pyridoxine 5'-phosphate synthase (EC 2.6.99.2). Genes: pdxJ (F8A88_11955, A0A6N6N2B1)
  3-amino-2-oxopropyl phosphate + 1-deoxy-D-xylulose 5-phosphate = pyridoxine 5'-phosphate + phosphate + 2 H2O + H(+) [RHEA:15265]

Pathway: pyridoxine 5'-phosphate biosynthesis (cofactor biosynthesis) in Pseudodesulfovibrio senegalensis.
